A KEGG organism pathway
Organism: Tachyglossus aculeatus (Australian echidna) (Eukaryotes > Animals > Mammals > Monotremata)
The steps and any description are KEGG's general ones. This genome's genes are matched to them by orthology.
Only part of this genome's gene assignments is listed here.

Interactions and regulation (reference wiring, genes placed by orthology)
Key: -> activation, -| inhibition, => induced expression, =| repressed expression, --- binding, -+- dissociation, ..> indirect effect, -/- lost interaction, ... state change.
Calcium cation -> PRKCA/PRKCB/PRKCG
Acetylcholine -> CHRM2; CHRM4; CHRNA7; CHRM1/CHRM3/CHRM5; CHRM5; CHRM3; CHRM1; CHRNA7 group (CHRNA7, CHRNA4, CHRNB2, CHRNA3, CHRNB4, CHRNA6)
CHRM2 -> GNAI1 group (GNAI1, GNAI3, GNAI2, GNAO1, GNB1, GNB2, GNB5, GNG3, GNG4, GNG5, GNG7, GNG8, GNG10, GNG12, GNG14, GNG13, GNGT1, GNGT2, 119919731 [GNG11])
GNAI1 group -| CACNA1A/CACNA1B
CHRM4 -> GNAI1 group
CHRM1 -> GNAQ/GNA11/119946744 [GNA11]
GNAQ/GNA11/119946744 [GNA11] -> PLCB2 group (PLCB2, PLCB1, PLCB4, PLCB3)
PLCB2 group -> D-myo-Inositol 1,4,5-trisphosphate; Diacylglycerol
Diacylglycerol -> PRKCA/PRKCB/PRKCG
D-myo-Inositol 1,4,5-trisphosphate -> ITPR1/ITPR2/ITPR3
CHRM3 -> GNAQ/GNA11/119946744 [GNA11]
CHRM5 -> GNAQ/GNA11/119946744 [GNA11]
GNAI1 group -> KCNJ3/KCNJ6; PIK3CG/PIK3R6/PIK3R5
GNAI1 group -| ADCY1 group (ADCY1, ADCY2, ADCY3, ADCY4, ADCY5, ADCY6, ADCY7, ADCY8, ADCY9)
PIK3CG/PIK3R6/PIK3R5 -> HRAS/KRAS/NRAS (indirect effect)
HRAS/KRAS/NRAS -> MAP2K1 (indirect effect)
MAP2K1 -> MAPK3 (phosphorylation)
MAPK3 -> FOS
ADCY1 group -> 3',5'-Cyclic AMP
3',5'-Cyclic AMP -> PRKACB/PRKACA
PRKACB/PRKACA -> Sodium cation/Calcium cation
PRKACB/PRKACA -> ADCY1 group
PRKACB/PRKACA -> MAPK3 (indirect effect)
Sodium cation/Calcium cation -> CAMK2A group (CAMK2A, CAMK2G, CAMK2B, CAMK2D, CAMK4, 119919524 [CAMK4]); FYN
FYN -> PIK3CB group (PIK3CB, PIK3CD, PIK3CA, PIK3R1, PIK3R2, 119939968 [PIK3R1_2_3])
PIK3CB group -> AKT1/AKT3/AKT2 (phosphorylation)
AKT1/AKT3/AKT2 -> BCL2
CAMK2A group -> MAPK3 (indirect effect)
MAPK3 -> CREB1 group (CREB1, ATF4, CREB3, CREB3L2, CREB3L1, CREB3L4, CREB3L3, CREB5) (indirect effect)
CHRNA7 group -> JAK2
JAK2 -> PIK3CB group

Genes
CHAT (119925739): choline O-acetyltransferase [K00623; EC 2.3.1.6]
PIK3CB (119925316): phosphatidylinositol-4,5-bisphosphate 3-kinase catalytic subunit alpha/beta/delta [K00922; EC 2.7.1.153]
PIK3CD (119928657): phosphatidylinositol-4,5-bisphosphate 3-kinase catalytic subunit alpha/beta/delta [K00922; EC 2.7.1.153]
PIK3CA (119950473): phosphatidylinositol-4,5-bisphosphate 3-kinase catalytic subunit alpha/beta/delta [K00922; EC 2.7.1.153]
ACHE (119947227): acetylcholinesterase [K01049; EC 3.1.1.7]
BCL2 (119948810): apoptosis regulator Bcl-2 [K02161]
119939968: phosphoinositide-3-kinase regulatory subunit alpha/beta/delta [K02649]
PIK3R1 (119944606): phosphoinositide-3-kinase regulatory subunit alpha/beta/delta [K02649]
PIK3R2 (119950141): phosphoinositide-3-kinase regulatory subunit alpha/beta/delta [K02649]
PRKCA (119937530): classical protein kinase C alpha type [K02677; EC 2.7.11.13]
HRAS (119943939): GTPase HRas [K02833]
CHRM1 (119943651): muscarinic acetylcholine receptor M1 [K04129]
CHRM2 (119933657): muscarinic acetylcholine receptor M2 [K04130]
CHRM3 (119940944): muscarinic acetylcholine receptor M3 [K04131]
CHRM4 (119943442): muscarinic acetylcholine receptor M4 [K04132]
CHRM5 (119920874): muscarinic acetylcholine receptor M5 [K04133]
CACNA1A (119949595): voltage-dependent calcium channel P/Q type alpha-1A [K04344]
PRKACB (119927388): protein kinase A [K04345; EC 2.7.11.11]
PRKACA (119950232): protein kinase A [K04345; EC 2.7.11.11]
GNG12 (119933708): guanine nucleotide-binding protein G(I)/G(S)/G(O) subunit gamma-12 [K04347]
GNG14 (119949559): guanine nucleotide-binding protein G(I)/G(S)/G(O) subunit gamma-12 [K04347]
MAP2K1 (119946061): mitogen-activated protein kinase kinase 1 [K04368; EC 2.7.12.2]
MAPK3 (119942057): mitogen-activated protein kinase 1/3 [K04371; EC 2.7.11.24]
ATF4 (119937182): cyclic AMP-dependent transcription factor ATF-4 [K04374]
FOS (119925518): proto-oncogene protein c-fos [K04379]
JAK2 (119947924): Janus kinase 2 [K04447; EC 2.7.10.2]
AKT1 (119920101): RAC serine/threonine-protein kinase [K04456; EC 2.7.11.1]
AKT3 (119940742): RAC serine/threonine-protein kinase [K04456; EC 2.7.11.1]
AKT2 (119945990): RAC serine/threonine-protein kinase [K04456; EC 2.7.11.1]
CAMK2A (119919699): calcium/calmodulin-dependent protein kinase (CaM kinase) II [K04515; EC 2.7.11.17]
CAMK2G (119925404): calcium/calmodulin-dependent protein kinase (CaM kinase) II [K04515; EC 2.7.11.17]
CAMK2B (119935067): calcium/calmodulin-dependent protein kinase (CaM kinase) II [K04515; EC 2.7.11.17]
CAMK2D (119935597): calcium/calmodulin-dependent protein kinase (CaM kinase) II [K04515; EC 2.7.11.17]
GNAO1 (119934006): guanine nucleotide-binding protein G(o) subunit alpha [K04534]
GNB1 (119928231): guanine nucleotide-binding protein G(I)/G(S)/G(T) subunit beta-1 [K04536]
GNB2 (119946854): guanine nucleotide-binding protein G(I)/G(S)/G(T) subunit beta-2 [K04537]
GNB5 (119931694): guanine nucleotide-binding protein subunit beta-5 [K04539]
GNG3 (119943617): guanine nucleotide-binding protein G(I)/G(S)/G(O) subunit gamma-3 [K04540]
GNG4 (119940923): guanine nucleotide-binding protein G(I)/G(S)/G(O) subunit gamma-4 [K04541]
GNG5 (119926949): guanine nucleotide-binding protein G(I)/G(S)/G(O) subunit gamma-5 [K04542]
GNG7 (119950548): guanine nucleotide-binding protein G(I)/G(S)/G(O) subunit gamma-7 [K04543]
GNG8 (119945718): guanine nucleotide-binding protein G(I)/G(S)/G(O) subunit gamma-8 [K04544]
GNG10 (119948820): guanine nucleotide-binding protein G(I)/G(S)/G(O) subunit gamma-10 [K04545]
119919731: guanine nucleotide-binding protein G(I)/G(S)/G(O) subunit gamma-11 [K04546]
GNG13 (119942002): guanine nucleotide-binding protein G(I)/G(S)/G(O) subunit gamma-13 [K04547]
GNGT1 (119922408): guanine nucleotide-binding protein G(T) subunit gamma-T1 [K04548]
GNGT2 (119935083): guanine nucleotide-binding protein G(I)/G(S)/G(O) subunit gamma-T2 [K04549]
GNAI1 (119920815): guanine nucleotide-binding protein G(i) subunit alpha [K04630]
GNAI3 (119930569): guanine nucleotide-binding protein G(i) subunit alpha [K04630]
GNAI2 (119950279): guanine nucleotide-binding protein G(i) subunit alpha [K04630]
GNAQ (119947837): guanine nucleotide-binding protein G(q) subunit alpha [K04634]
GNA11 (119919420): guanine nucleotide-binding protein subunit alpha-11 [K04635]
119946744: guanine nucleotide-binding protein subunit alpha-11 [K04635]
CHRNA3 (119945779): nicotinic acetylcholine receptor alpha-3 [K04805]
CHRNA4 (119931751): nicotinic acetylcholine receptor alpha-4 [K04806]
CHRNA6 (119928480): nicotinic acetylcholine receptor alpha-6 [K04808]
CHRNA7 (119931496): nicotinic acetylcholine receptor alpha-7 [K04809]
CHRNB2 (119947011): nicotinic acetylcholine receptor beta-2 [K04813]
CHRNB4 (119945962): nicotinic acetylcholine receptor beta-4 [K04815]
CACNA1B (119946482): voltage-dependent calcium channel N type alpha-1B [K04849]
CACNA1C (119946470): voltage-dependent calcium channel L type alpha-1C [K04850]
CACNA1D (119919957): voltage-dependent calcium channel L type alpha-1D [K04851]
CACNA1F (119929550): voltage-dependent calcium channel L type alpha-1F [K04853]
CACNA1S (119930412): voltage-dependent calcium channel L type alpha-1S [K04857]
KCNQ1 (119944170): potassium voltage-gated channel KQT-like subfamily member 1 [K04926]
KCNQ2 (119931357): potassium voltage-gated channel KQT-like subfamily member 2 [K04927]
KCNQ3 (119940178): potassium voltage-gated channel KQT-like subfamily member 3 [K04928]
KCNQ4 (119938736): potassium voltage-gated channel KQT-like subfamily member 4 [K04929]
ITPR1 (119950461): inositol 1,4,5-triphosphate receptor type 1 [K04958]
ITPR2 (119940443): inositol 1,4,5-triphosphate receptor type 2 [K04959]
ITPR3 (119930914): inositol 1,4,5-triphosphate receptor type 3 [K04960]
KCNJ2 (119937728): potassium inwardly-rectifying channel subfamily J member 2 [K04996]
KCNJ3 (119932254): potassium inwardly-rectifying channel subfamily J member 3 [K04997]
KCNJ6 (119940366): potassium inwardly-rectifying channel subfamily J member 6 [K05000]
119942191: potassium inwardly-rectifying channel subfamily J member 12/18 [K05005]
KCNJ14 (119933323): potassium inwardly-rectifying channel subfamily J member 14 [K05007]
FYN (119940689): tyrosine-protein kinase Fyn [K05703; EC 2.7.10.2]
PLCB2 (119920804): phosphatidylinositol phospholipase C, beta [K05858; EC 3.1.4.11]
PLCB1 (119932112): phosphatidylinositol phospholipase C, beta [K05858; EC 3.1.4.11]
PLCB4 (119932274): phosphatidylinositol phospholipase C, beta [K05858; EC 3.1.4.11]
PLCB3 (119943647): phosphatidylinositol phospholipase C, beta [K05858; EC 3.1.4.11]
119919524: calcium/calmodulin-dependent protein kinase IV [K05869; EC 2.7.11.17]
CAMK4 (119948853): calcium/calmodulin-dependent protein kinase IV [K05869; EC 2.7.11.17]
CREB1 (119945405): cyclic AMP-responsive element-binding protein 1 [K05870]
KRAS (119948840): GTPase KRas [K07827]
NRAS (119930533): GTPase NRas [K07828]
ADCY1 (119940015): adenylate cyclase 1 [K08041; EC 4.6.1.1]
ADCY2 (119948923): adenylate cyclase 2 [K08042; EC 4.6.1.1]
ADCY3 (119949275): adenylate cyclase 3 [K08043; EC 4.6.1.1]
ADCY4 (119920895): adenylate cyclase 4 [K08044; EC 4.6.1.1]
ADCY5 (119932261): adenylate cyclase 5 [K08045; EC 4.6.1.1]
ADCY6 (119933229): adenylate cyclase 6 [K08046; EC 4.6.1.1]
ADCY7 (119934308): adenylate cyclase 7 [K08047; EC 4.6.1.1]
ADCY8 (119940268): adenylate cyclase 8 [K08048; EC 4.6.1.1]
ADCY9 (119942302): adenylate cyclase 9 [K08049; EC 4.6.1.1]
CREB5 (119944930): cyclic AMP-responsive element-binding protein 5 [K09047]
CREB3 (119922901): cyclic AMP-responsive element-binding protein 3 [K09048]
CREB3L2 (119933643): cyclic AMP-responsive element-binding protein 3 [K09048]
CREB3L1 (119943363): cyclic AMP-responsive element-binding protein 3 [K09048]
CREB3L4 (119947006): cyclic AMP-responsive element-binding protein 3 [K09048]
CREB3L3 (119949635): cyclic AMP-responsive element-binding protein 3 [K09048]
SLC5A7 (119949825): solute carrier family 5 (high affinity choline transporter), member 7 [K14387]
SLC18A3 (119925283): MFS transporter, DHA1 family, solute carrier family 18 (vesicular acetylcholine transporter), member A3 [K14636]
PRKCB (119941816): classical protein kinase C beta type [K19662; EC 2.7.11.13]
PRKCG (119933556): classical protein kinase C gamma type [K19663; EC 2.7.11.13]
PIK3CG (119921019): phosphatidylinositol-4,5-bisphosphate 3-kinase catalytic subunit gamma [K21289; EC 2.7.1.153]
PIK3R6 (119922056): phosphoinositide-3-kinase regulatory subunit 5/6 [K21290]
PIK3R5 (119922066): phosphoinositide-3-kinase regulatory subunit 5/6 [K21290]

This pathway is Cholinergic synapse - Tachyglossus aculeatus (Australian echidna).
KEGG pathway tacu04725
Class: Organismal Systems > Nervous system
